Clusters of the STRING functional association network
Organism: Bos taurus
Each line gives the genes, then the name.

CCNI, HEATR4, PAG10, HEATR6, CARF, PTRH2, TMEM159, ARL6IP5, MACF1, KCTD9, C19H17orf64, OR10A3, LOC112446803, RELCH, BTBD3, MAP7, HM13 -> Mostly uncharacterized, incl. Peptidyl-tRNA hydrolase, PTH2, and Small VCP/p97-interacting protein
HEATR4, PAG10, HEATR6, CARF, PTRH2, TMEM159, MACF1, KCTD9, C19H17orf64, RELCH, BTBD3, MAP7 -> Mostly uncharacterized, incl. Peptidyl-tRNA hydrolase, PTH2, and Growth-Arrest-Specific Protein 2 Domain
HEATR4, HEATR6, PTRH2, MACF1, C19H17orf64, RELCH -> Mixed, incl. Peptidyl-tRNA hydrolase, PTH2, and Growth-Arrest-Specific Protein 2 Domain
PAG10, CARF, TMEM159, KCTD9, BTBD3, MAP7 -> Mixed, incl. Pentapeptide repeat, and PHR domain
HNRNPC, HNRNPA2B1, HNRNPF, HNRNPK, HNRNPA3, HNRNPL, HNRNPU, HNRNPD, HNRNPR, HNRNPM -> Mixed, incl. Viral nucleoprotein, and ROK, N-terminal
CCNI, ARL6IP5, OR10A3, LOC112446803, HM13 -> Mixed, incl. Small VCP/p97-interacting protein, and Regulation of HMOX1 expression and activity
CEP170B, RNF14, SLC35F4, ARHGAP27, TBX10, CMSS1, GOLPH3L, TBRG1, G3X7Q0_BOVIN, ALDH16A1, STK38L, TMEM268, PTP4A3, PPP1R14B, H2BC14 -> Mostly uncharacterized, incl. CEP170, C-terminal, and Solute carrier family 35
CEP170B, SLC35F4, STK38L, TMEM268, H2BC14 -> Mixed, incl. CEP170, C-terminal, and Solute carrier family 35
CMSS1, GOLPH3L, TBRG1, ALDH16A1, PPP1R14B -> Mixed, incl. Golgi phosphoprotein 3-like, and Protein localization to nucleoplasm
HNRNPC, HNRNPA2B1, HNRNPK, HNRNPU, HNRNPM -> Viral nucleoprotein, and ROK, N-terminal
TAOK1, BAHD1, TLCD3B, KLHL4, YPEL3, OR6C68, SH2D3C, EMILIN3, SEMA6D, TAOK2, CHI3L1, SEMA4G, FNDC3B, TATDN2, ASPHD1, PDXDC1, LMBR1L, ZBTB8B, C25H16orf54, OR6C68-2, SEZ6L2, C16orf92, NQO2, ENSBTAP00000059021, DOC2A, TAOK3, FBXL20, OR6C4, FMO1, TMEM219 -> Mostly uncharacterized, incl. Mitotic G2 DNA damage checkpoint signaling, and Semaphorin
TAOK1, TLCD3B, KLHL4, YPEL3, OR6C68, SH2D3C, TAOK2, CHI3L1, SEMA4G, ASPHD1, LMBR1L, C25H16orf54, OR6C68-2, SEZ6L2, C16orf92, NQO2, ENSBTAP00000059021, DOC2A, TAOK3, FBXL20, OR6C4, FMO1, TMEM219 -> Mostly uncharacterized, incl. Mitotic G2 DNA damage checkpoint signaling, and Transmembrane 219
TAOK1, TLCD3B, KLHL4, YPEL3, SH2D3C, TAOK2, SEMA4G, ASPHD1, LMBR1L, C25H16orf54, SEZ6L2, C16orf92, NQO2, ENSBTAP00000059021, DOC2A, TAOK3, FBXL20, FMO1 -> Mixed, incl. Mitotic G2 DNA damage checkpoint signaling, and Flavodoxin-like fold
TAOK1, TLCD3B, KLHL4, TAOK2, SEMA4G, ASPHD1, C25H16orf54, SEZ6L2, C16orf92, NQO2, DOC2A, TAOK3, FMO1 -> Mostly uncharacterized, incl. Flavodoxin-like fold, and Flavin monooxygenase (FMO) 1
TLCD3B, ASPHD1, SEZ6L2, C16orf92, DOC2A -> Mixed, incl. Double C2 protein, alpha/beta/gamma, and Aspartyl/Asparaginyl beta-hydroxylase
YPEL3, SH2D3C, LMBR1L, ENSBTAP00000059021, FBXL20 -> Mixed, incl. Lipocalin-interacting membrane receptor, and Regulation of protein catabolic process at presynapse, modulating synaptic transmission
OR6C68, CHI3L1, OR6C68-2, OR6C4, TMEM219 -> Mixed, incl. Transmembrane 219, and Chitinase II
BAHD1, SEMA6D, FNDC3B, TATDN2, PDXDC1 -> Mixed, incl. TatD related DNase, and Pyridoxal-dependent decarboxylase conserved domain
TARBP1, NFAM1, LOC516442, FICD, CCDC9B, ZNF621, PTCHD1, LOC107131722, DDX43, G3MYF0_BOVIN, GPRASP2, PTCHD4, ENSBTAP00000058488, MIA2, OR14J1, GULP1, ENSBTAP00000068172, MEGF10, KCTD21 -> Mixed, incl. Protein patched/dispatched, and Protein adenylylation
LOC516442, FICD, PTCHD1, LOC107131722, DDX43, G3MYF0_BOVIN, PTCHD4, MIA2, ENSBTAP00000068172, KCTD21 -> Mixed, incl. Protein patched/dispatched, and Protein adenylylation
LOC516442, PTCHD1, DDX43, G3MYF0_BOVIN, MIA2 -> Mixed, incl. Inhibitory chemical synaptic transmission, and Sterol-sensing domain of SREBP cleavage-activation
TARBP1, NFAM1, ZNF621, GPRASP2, OR14J1 -> Mixed, incl. GPCR-associated sorting protein 1-3, and tRNA/rRNA methyltransferase, SpoU type
HAPLN4, CCNL2, DENND2B, CLK1, LRRC20, CLK3, HTR6, LRRC23, CLK2, RSRP1, TPRG1L, LRRC25, DALRD3, METRN, LOC101902926, CROCC, APBB3, CIST1, ST7, SRSF12, ZC3H18, TTLL3, COQ8B, CLASRP, ACBD4, PGPEP1, MZF1, SFSWAP, CLK4, KMT5C, JAKMIP3, ZNF446, SAP25, SSBP4, HTR4, ENSBTAP00000072860 -> Mostly uncharacterized, incl. Suppressor of white apricot, and Serotonin receptors
CLK1, LRRC20, CLK3, HTR6, LRRC23, CLK2, RSRP1, LRRC25, LOC101902926, CIST1, SRSF12, ZC3H18, PGPEP1, SFSWAP, CLK4, SSBP4, HTR4, ENSBTAP00000072860 -> Mixed, incl. mRNA 5-splice site recognition, and Serotonin receptors
CLK3, CLK2, RSRP1, SRSF12, SFSWAP -> mRNA 5-splice site recognition, and Protein serine/threonine/tyrosine kinase activity
LRRC20, LRRC23, LRRC25, PGPEP1, SSBP4 -> Mixed, incl. Pyroglutamyl peptidase, and Single-stranded DNA binding protein, SSDP
HAPLN4, CCNL2, DENND2B, TPRG1L, DALRD3, METRN, CROCC, APBB3, ST7, TTLL3, COQ8B, CLASRP, ACBD4, MZF1, KMT5C, JAKMIP3, ZNF446 -> Mostly uncharacterized, incl. ADCK3-like domain, and Inositol phosphatase
CCNL2, DALRD3, METRN, CROCC, APBB3, TTLL3, COQ8B, CLASRP, ACBD4, MZF1, KMT5C, ZNF446 -> Mostly uncharacterized, incl. ADCK3-like domain, and Suv4-20 family, animal
DALRD3, METRN, COQ8B, ACBD4, KMT5C, ZNF446 -> Mixed, incl. ADCK3-like domain, and Suv4-20 family, animal
CCNL2, CROCC, APBB3, TTLL3, CLASRP, MZF1 -> Mixed, incl. Suppressor of white apricot, and Protein-glycine ligase activity, initiating
HAPLN4, DENND2B, TPRG1L, ST7, JAKMIP3 -> Mixed, incl. Inositol phosphatase , and Janus kinase and microtubule-interacting protein
ANKRD46, GPR151, GPATCH11, RAB3B, KIAA0586, ANKMY2, ANKLE1, TSPAN13, HERC4, FN3KRP, RNF157, NXNL1, ABTB1, ABHD8, TBATA, CALHM6, ATRN, BZW2, CEP70, MOSMO, SMIM19, CARD19, NRDC, MGRN1, SNX13, ENSBTAP00000063507, NET1, CD1B, MEGF8, LOC100337223, MOK -> Mostly uncharacterized, incl. Negative regulation of smoothened signaling pathway, and Galanin
ANKRD46, GPR151, GPATCH11, RAB3B, KIAA0586, HERC4, FN3KRP, RNF157, ABTB1, ATRN, CEP70, MOSMO, CARD19, NRDC, MGRN1, SNX13, ENSBTAP00000063507, MEGF8 -> Mixed, incl. E3 ubiquitin-protein ligase MGRN1/RNF157-like, and Negative regulation of smoothened signaling pathway
GPR151, KIAA0586, RNF157, ABTB1, ATRN, MOSMO, CARD19, MGRN1, ENSBTAP00000063507, MEGF8 -> Mixed, incl. E3 ubiquitin-protein ligase MGRN1/RNF157-like, and Galanin
RNF157, ATRN, MOSMO, MGRN1, MEGF8 -> E3 ubiquitin-protein ligase MGRN1/RNF157-like, and Galactose oxidase, central domain
GPR151, KIAA0586, ABTB1, CARD19, ENSBTAP00000063507 -> Mixed, incl. Galanin, and Response to acidic pH
GPATCH11, RAB3B, FN3KRP, NRDC, SNX13 -> Mixed, incl. Peptidase M16, middle/third domain, and Protein-ribulosamine 3-kinase activity
ANKMY2, ANKLE1, TSPAN13, NXNL1, ABHD8, TBATA, CALHM6, BZW2, SMIM19, NET1, CD1B, LOC100337223, MOK -> Mostly uncharacterized, incl. BZW1/2, W2 domain, and Protein TBATA-like
ANKLE1, NXNL1, ABHD8, TBATA, SMIM19, NET1, MOK -> Mixed, incl. Protein TBATA-like, and GIY-YIG endonuclease
SPATA25, NEURL2, GMEB1, HSF5, RBM46, PHACTR4, SYAP1, WSB2, DMRTB1, TRNAU1AP, SMIM3, VAX2, TLCD2, MAGEB1, RO60, C11H9orf16, HEATR5B, TXNDC15, DCBLD2, TEPSIN, TGOLN2, RAB42, ANKRD13D, SLFNL1, CLCA2, LRRC73, CCDC198, ALX4, LHFPL6, TNFAIP8L1, PPP1R14C, OR2B11, TLCD4, TTC17, CENPB, SSNA1, FAM174A, TMEM40, OR2V2, OR2V1, MARK2, ENSBTAP00000059867, GLYATL3, HOGA1, SLC5A9, HRC, ZNF496, NKRF, MOB3A, IRAK1BP1, HNRNPH3, IQANK1, B3GNTL1, HAGHL, ZNF800, GATD1 -> Mostly uncharacterized, incl. Aldehyde catabolic process, and Tau-protein kinase activity
